One subsystem of phaeogem Hapterophycus canaliculatus MALE, a genome-scale metabolic model of Hapterophycus canaliculatus: 3 reactions and 23 genes.

reaction | equation | compartment | EC | gene rule | PMID
inositol-1,4,5-trisphosphate 3-kinase | D-myo-inositol (1,4,5)-trisphosphate + ATP => H+ + D-myo-inositol (1,3,4,5)-tetrakisphosphate + ADP | cytosol | - | (H_canaliculatus_M_contigs24524_1_1) or (H_canaliculatus_M_contigs63181_1_1) | -
D-myo-Inositol 1,3,4,5-tetrakisphosphate 3-phosphohydrolase | D-myo-inositol (1,3,4,5)-tetrakisphosphate + H2O => D-myo-inositol (1,4,5)-trisphosphate + phosphate | cytosol | - | (H_canaliculatus_M_contigs15077_1_2) or (H_canaliculatus_M_contigs27174_1_1) or (H_canaliculatus_M_contigs49939_1_1 and H_canaliculatus_M_contigs48454_1_1) or (H_canaliculatus_M_contigs543_1_1) or (H_canaliculatus_M_contigs69977_1_1 and H_canaliculatus_M_contigs50160_1_1 and H_canaliculatus_M_contigs62052_1_1 and H_canaliculatus_M_contigs17512_1_1 and H_canaliculatus_M_contigs15077_1_2 and H_canaliculatus_M_contigs12988_1_1 and H_canaliculatus_M_contigs27174_1_1) or (H_canaliculatus_M_contigs24468_2_1) or (H_canaliculatus_M_contigs17512_2_1) or (H_canaliculatus_M_contigs38421_1_1) or (H_canaliculatus_M_contigs17512_1_1) or (H_canaliculatus_M_contigs48454_1_1) or (H_canaliculatus_M_contigs69977_1_1) or (H_canaliculatus_M_contigs62052_1_1) or (H_canaliculatus_M_contigs49939_1_1) | -
D-myo-Inositol 1,3,4,5-tetrakisphosphate 5-phosphohydrolase | D-myo-inositol (1,3,4,5)-tetrakisphosphate + H2O => D-myo-inositol (1,3,4)-trisphosphate + phosphate | cytosol | - | (H_canaliculatus_M_contigs18618_1_1) or (H_canaliculatus_M_contigs4207_1_1 and H_canaliculatus_M_contigs28173_2_1) or (H_canaliculatus_M_contigs4207_1_1) or (H_canaliculatus_M_contigs18171_1_1 and H_canaliculatus_M_contigs13638_1_1) or (H_canaliculatus_M_contigs11009_1_1) or (H_canaliculatus_M_contigs13638_1_1) or (H_canaliculatus_M_contigs1462_1_1) or (H_canaliculatus_M_contigs34307_1_1) | -

Subsystem: D-myo-inositol (1,3,4)-trisphosphate biosynthesis